AMP biosynthesis via salvage pathway in Paenalicyclobacillus macrosporangiidus

Class: Purine metabolism. Proteins placed by automatic annotation (unreviewed entries).

Sub-pathway: AMP from ADP
Step 1 of 1: adenylate kinase (EC 2.7.4.3). Genes: adk (SAMN05421543_10656, A0A1I7I812)
  AMP + ATP = 2 ADP [RHEA:12973]

Sub-pathway: AMP from adenine
Step 1 of 1: adenine phosphoribosyltransferase (EC 2.4.2.7). Genes: apt (SAMN05421543_10825, A0A1I7IZU0)
  AMP + diphosphate = 5-phospho-alpha-D-ribose 1-diphosphate + adenine [RHEA:16609]
